superpathway of L-threonine biosynthesis

Organism: Sorghum bicolor
Source: SorghumBicolorCyc table of 20230103 (computationally predicted pathway/genome database)

Steps:
[L-aspartate biosynthesis]
1. oxaloacetate + L-glutamate <=> L-aspartate + 2-oxoglutarate (EC 2.6.1.1; ASPAMINOTRANS-RXN)
   enzyme: aspartate transaminase, encoded by Sobic.003G303300, Sobic.003G370800, Sobic.009G149400, Sobic.004G104700, Sobic.004G331700, Sobic.007G167950
[L-homoserine biosynthesis]
2. L-aspartate + ATP => L-aspartyl-4-phosphate + ADP (EC 2.7.2.4; ASPARTATEKIN-RXN)
   enzyme: aspartate kinase, encoded by Sobic.003G412100, Sobic.001G011700, Sobic.002G111800, Sobic.002G155100
3. L-aspartyl-4-phosphate + NADPH + H+ <=> L-aspartate 4-semialdehyde + phosphate + NADP+ (EC 1.2.1.11; ASPARTATE-SEMIALDEHYDE-DEHYDROGENASE-RXN)
   enzyme: aspartate-semialdehyde dehydrogenase, encoded by Sobic.001G081900
4. L-aspartate 4-semialdehyde + NAD(P)H + H+ => L-homoserine + NAD(P)+ (EC 1.1.1.3; HOMOSERDEHYDROG-RXN)
   enzyme: homoserine dehydrogenase, encoded by Sobic.008G019532, Sobic.002G155100
[L-threonine biosynthesis]
5. L-homoserine + ATP => H+ + O-phospho-L-homoserine + ADP (EC 2.7.1.39; HOMOSERKIN-RXN)
   enzyme: homoserine kinase, encoded by Sobic.004G357900
6. O-phospho-L-homoserine + H2O => phosphate + L-threonine (EC 4.2.3.1; THRESYN-RXN)
   enzyme: threonine synthase, encoded by Sobic.003G265400, Sobic.009G220000

Genes (15): Sobic.003G303300, Sobic.003G370800, Sobic.009G149400, Sobic.004G104700, Sobic.004G331700, Sobic.007G167950, Sobic.003G412100, Sobic.001G011700, Sobic.002G111800, Sobic.002G155100, Sobic.001G081900, Sobic.008G019532, Sobic.004G357900, Sobic.003G265400, Sobic.009G220000

Identifier: THRESYN-PWY
Pathway class: L-threonine Biosynthesis
Sub-pathways: L-aspartate biosynthesis; L-threonine biosynthesis; L-homoserine biosynthesis
Evidence in the reference record: computational

Summary (from the reference record of this pathway):
In AraCyc: The gene(s) encoding for the enzymes involved in threonine biosynthesis in Arabidopsis thaliana and other plants have been cloned followed by subsequent enzyme purification and identification of their functions [PMID 009501134] [PMID 9636674] [PMID 10429206]. The computational assignments of enzymes and genes to the pathway remain to be validated. In the meantime, more information on curated enzymes from other species can be obtained by clicking on the unification link for this pathway in MetaCyc (see below).
